L-asparagine biosynthesis in Clostridium homopropionicum DSM 5847

Class: Amino-acid biosynthesis. Proteins placed by automatic annotation (unreviewed entries).

Sub-pathway: L-asparagine from L-aspartate (ammonia route)
Step 1 of 1: aspartate--ammonia ligase (EC 6.3.1.1). Genes: asnA (CLHOM_16860, A0A0L6Z9E8)
  L-aspartate + NH4(+) + ATP = L-asparagine + AMP + diphosphate + H(+) [RHEA:11372]
